Protein processing in endoplasmic reticulum - Biomphalaria glabrata (bloodfluke planorb)
KEGG pathway bgt04141
Organism: Biomphalaria glabrata (bloodfluke planorb) (Eukaryotes > Animals > other Protostomes > Mollusks)
Derived from the reference map by orthology, which does not show that the pathway is active here.
Only part of this genome's gene assignments is listed here.
Class: Genetic Information Processing > Folding, sorting and degradation

The endoplasmic reticulum (ER) is a subcellular organelle where proteins are folded with the help of lumenal chaperones. Newly synthesized peptides enter the ER via the sec61 pore and are glycosylated. Correctly folded proteins are packaged into transport vesicles that shuttle them to the Golgi complex. Misfolded proteins are retained within the ER lumen in complex with molecular chaperones. Proteins that are terminally misfolded bind to BiP and are directed toward degradation through the proteasome in a process called ER-associated degradation (ERAD). Accumulation of misfolded proteins in the ER causes ER stress and activates a signaling pathway called the unfolded protein response (UPR). In certain severe situations, however, the protective mechanisms activated by the UPR are not sufficient to restore normal ER function and cells die by apoptosis.

## Interactions and regulation (reference wiring, genes placed by orthology)
* 106073815 [SEC13]/106055835 [SEC31] binds 106062563 [SEC23] and 106060036 [SAR1].
* 106059635 [PREB] activates 106060036 [SAR1].
* 106055939 [ERO1L] activates 106063818 [PDIA1] group (106063818 [PDIA1], 106073096 [PDIA4], 106059161 [PDIA6], 106054200 [ERP29], 106071128 [TXNDC5]).
* 106069026 [BCAP31] binds the complex of 106062702 [SSR1]/106072618 [SSR2]/106071967 [SSR4] + 106056540 [SEC61A]/106075390 [SEC61B].
* 106070850 [UBXN6]/106052107 [UBXN8] binds 106080125 [VCP].
* 106063836 [NPLOC4] binds 106080125 [VCP].
* 106074601 [EIF2AK3] activates 106064569 [EIF2S1] by phosphorylation.
* 106074601 [EIF2AK3] activates 106055065 [NFE2L2].
* 106064569 [EIF2S1] activates 106056861 [ATF4].
* 106067579 [WFS1] inhibits 106076369 [ATF6B].
* 106078633 [ERN1] activates 106056737 [TRAF2] and 106067727 [XBP1].
* 106056737 [TRAF2] activates 106060548 [MAP3K5].
* 106060548 [MAP3K5] activates 106066037 [MAP2K7].
* 106066037 [MAP2K7] activates 106057561 [JNK].
* 106070231 [BAX] group (106070231 [BAX], 106071264 [BAX], 106079683 [BAX], 106057504 [BAK]) activates 106062960 [CAPN1].

## Genes
* 106074605: mannosyl-oligosaccharide glucosidase-like [K01228; EC 3.2.1.106]
* 106052638: mannosyl-oligosaccharide alpha-1,2-mannosidase [K01230; EC 3.2.1.113]
* 106062960: calpain-12-like [K01367; EC 3.4.22.52]
* 106074985: peptide-N4-(N-acetyl-beta-glucosaminyl)asparagine amidase [K01456; EC 3.5.1.52]
* 106070231: apoptosis regulator BAX-like isoform X1 [K02159]
* 106071264: bcl-2 homologous antagonist\/killer-like [K02159]
* 106079683: apoptosis regulator Bcl-2-like [K02159]
* 106074681: S-phase kinase-associated protein 1 [K03094]
* 106056737: TNF receptor-associated factor 2 [K03173; EC 2.3.2.27]
* 106064569: translation initiation factor 2 subunit 1 [K03237]
* 106052652: heat shock 70 kDa protein-like [K03283]
* 106056293: heat shock protein 70 A1-like isoform X1 [K03283]
* 106059136: heat shock protein 70 B2-like [K03283]
* 106067005: heat shock protein 70 B2-like [K03283]
* 106067477: heat shock 70 kDa protein cognate 4 [K03283]
* 106075415: heat shock protein 70 B2-like [K03283]
* 106078843: heat shock 70 kDa protein II-like [K03283]
* 106079714: heat shock protein 70 A1-like [K03283]
* 106079717: LOW QUALITY PROTEIN: heat shock 70 kDa protein-like [K03283]
* 106079728: heat shock protein 70 A1-like [K03283]
* 106079300: cullin 1 [K03347]
* 106059598: heat shock protein 83-like [K04079]
* 106056861: cyclic AMP-dependent transcription factor ATF-4 [K04374]
* 106060548: mitogen-activated protein kinase kinase kinase 5 [K04426; EC 2.7.11.25]
* 106066037: mitogen-activated protein kinase kinase 7 [K04431; EC 2.7.12.2]
* 106057561: mitogen-activated protein kinase 8/9/10 (c-Jun N-terminal kinase) [K04440; EC 2.7.11.24]
* 106053832: ubiquilin [K04523]
* 106066403: ubiquitin-conjugating enzyme E2 J2 [K04554; EC 2.3.2.23]
* 106078611: ubiquitin-conjugating enzyme E2 G2 [K04555; EC 2.3.2.23]
* 106076643: parkin [K04556; EC 2.3.2.31]
* 106071967: translocon-associated protein subunit delta [K04571]
* 106067511: mannosyl-oligosaccharide alpha-1,3-glucosidase [K05546; EC 3.2.1.207]
* 106055065: nuclear factor erythroid 2-related factor 2 [K05638]
* 106061792: ubiquitin-conjugating enzyme E2 D3 [K06689; EC 2.3.2.23]
* 106078683: ubiquitin-conjugating enzyme E2-17 kDa-like [K06689; EC 2.3.2.23]
* 106054844: dolichyl-diphosphooligosaccharide--protein glycosyltransferase subunit STT3B-like [K07151; EC 2.4.99.18]
* 106059159: dolichyl-diphosphooligosaccharide--protein glycosyltransferase subunit STT3A-like [K07151; EC 2.4.99.18]
* 106058700: S2P endopeptidase [K07765; EC 3.4.24.85]
* 106060036: GTP-binding protein SAR1 [K07953; EC 3.6.5.-]
* 106074995: calnexin [K08054]
* 106068558: protein disulfide-isomerase A3-like [K08056; EC 5.3.4.1]
* 106061532: calreticulin [K08057]
* 106070330: membrane-bound transcription factor site-1 protease [K08653; EC 3.4.21.112]
* 106078633: serine/threonine-protein kinase/endoribonuclease IRE1 [K08852; EC 2.7.11.1, 3.1.26.-]
* 106074601: eukaryotic translation initiation factor 2-alpha kinase 3 [K08860; EC 2.7.11.1]
* 106067727: X box-binding protein 1 [K09027]
* 106076369: cyclic AMP-dependent transcription factor ATF-6 beta [K09049]
* 106075390: protein transport protein SEC61 subunit beta [K09481]
* 106053075: hypoxia up-regulated 1 [K09486]
* 106068770: 78 kDa glucose-regulated protein [K09490; EC 5.6.1.10]
* 106077985: DnaJ homolog subfamily A member 1 [K09502]
* 106068301: DnaJ homolog subfamily A member 2 [K09503]
* 106056227: dnaJ homolog subfamily B member 11-like [K09517]
* 106058332: uncharacterized protein LOC106058332 [K09517]
* 106079651: DnaJ homolog subfamily B member 12 [K09518]
* 106074058: DnaJ homolog subfamily C member 1 [K09521]
* 106069010: DnaJ homolog subfamily C member 3 [K09523]
* 106051302: DnaJ homolog subfamily C member 5 [K09525]
* 106054308: DnaJ homolog subfamily C member 10 [K09530; EC 1.8.4.-]
* 106078798: translocation protein SEC63 [K09540]
* 106055950: heat shock protein Hsp-12.2-like [K09542]
* 106076654: alpha-crystallin B chain-like [K09542]
* 106052926: BCL2-associated athanogene 1 [K09555]
* 106064369: BCL2-associated athanogene 2 [K09556]
* 106056208: STIP1 homology and U-box containing protein 1 [K09561; EC 2.3.2.27]
* 106056573: hsp70-interacting protein [K09562]
* 106063818: protein disulfide-isomerase-like [K09580; EC 5.3.4.1]
* 106073096: protein disulfide-isomerase A4 [K09582; EC 5.3.4.1]
* 106059161: protein disulfide-isomerase A6 [K09584; EC 5.3.4.1]
* 106054200: endoplasmic reticulum protein 29 [K09586]
* 106071270: lectin, mannose-binding 1 [K10080]
* 106072605: lectin, mannose-binding 2 [K10082]
* 106052050: ER degradation enhancer, mannosidase alpha-like 1 [K10084]
* 106070616: ER degradation enhancer, mannosidase alpha-like 2 [K10085]
* 106080124: ER degradation enhancer, mannosidase alpha-like 3 [K10086]
* 106068387: ubiquitin-conjugating enzyme E2 G1 [K10575; EC 2.3.2.23]
* 106078704: ubiquitin-conjugating enzyme E2 J1 [K10578; EC 2.3.2.23]
* 106061518: ubiquitin conjugation factor E4 B [K10597; EC 2.3.2.27]
* 106056865: E3 ubiquitin-protein ligase synoviolin [K10601; EC 2.3.2.27]
* 106068912: E3 ubiquitin-protein ligase AMFR [K10636; EC 2.3.2.36]
* 106056231: E3 ubiquitin-protein ligase MARCH6 [K10661; EC 2.3.2.27]
* 106074507: E3 ubiquitin-protein ligase RNF5/185 [K10666; EC 2.3.2.27]
* 106063577: UV excision repair protein RAD23 homolog B-like [K10839]
* 106055939: ERO1-like protein alpha [K10950; EC 1.8.4.-]
* 106056540: protein transport protein SEC61 subunit alpha [K10956]
* 106079050: Derlin-1 [K11519]
* 106051366: UDP-glucose:glycoprotein glucosyltransferase 1-like [K11718; EC 2.4.1.-]
* 106073620: ataxin-3 [K11863; EC 3.4.22.-]
* 106054162: dolichyl-diphosphooligosaccharide---protein glycosyltransferase subunit 1 (ribophorin I) [K12666]
* 106074714: dolichyl-diphosphooligosaccharide---protein glycosyltransferase subunit 2 (ribophorin II) [K12667]
* 106066113: dolichyl-diphosphooligosaccharide---protein glycosyltransferase subunit DDOST/WBP1 [K12670]
* 106062702: translocon-associated protein subunit alpha [K13249]
* 106072618: translocon-associated protein subunit beta [K13250]
* 106080125: LOW QUALITY PROTEIN: transitional endoplasmic reticulum ATPase-like [K13525]
* 106051850: ubiquitin thioesterase OTU1 [K13719; EC 3.1.2.-]
* 106071128: thioredoxin domain-containing protein 5 [K13984; EC 5.3.4.1]
* 106073703: Derlin-2/3 [K13989]
* 106055352: ribosome-binding protein 1 [K14000]
* 106073687: nucleotide exchange factor SIL1 [K14001]
* 106059635: prolactin regulatory element-binding protein [K14003]
* 106073815: protein transport protein SEC13 [K14004]
* 106055835: protein transport protein SEC31 [K14005]
* 106062563: protein transport protein SEC23 [K14006]
* 106057013: endoplasmic reticulum lectin 1 [K14008]
* 106069026: B-cell receptor-associated protein 31 [K14009]
* 106055558: translocating chain-associated membrane protein 1 [K14010]
* 106070850: UBX domain-containing protein 6 [K14011]
* 106063836: nuclear protein localization protein 4 [K14015]
* 106061126: phospholipase A-2-activating protein [K14018]
* 106067579: wolfamin [K14020]
* 106057504: bcl-2 homologous antagonist\/killer-like [K14021]
* 106055161: selenoprotein S [K14025]
* 106062830: SEL1 protein [K14026]
* 106078783: tumor suppressor candidate 3-like [K19478]
* 106053864: endoplasmic reticulum Man9GlcNAc2 1,2-alpha-mannosidase [K23741; EC 3.2.1.209]
* 106052107: UBX domain-containing protein 8 [K24351]
* 106067463: oligosaccharyltransferase complex subunit OSTC [K26501]
* 106077634: dolichyl-diphosphooligosaccharide--protein glycosyltransferase subunit KCP2 [K28202]
